MapMan bin: Chromatin organisation > post-translational histone modification > histone acetylation > NuA4 histone acetyltransferase complex > assembly platform > platform component EAF1
Species: Ananas comosus
Database: MapMan bin assignment (PLAZA 5.0)
Identifier: 12.3.1.1.2.1
Parent bin: Chromatin organisation > post-translational histone modification > histone acetylation > NuA4 histone acetyltransferase complex > assembly platform

Genes assigned to this bin (3):
- Aco011807
- Aco022002
- Aco029545
